FGFR3 ligand binding and activation

Organism: Mus musculus
Source: Reactome R-MMU-190239; GO: fibroblast growth factor receptor signaling pathway (GO:0008543)

Inferred computationally, by protein orthology, from the curated human pathway; names of forms and residue numbers follow that pathway's proteins.

Parent pathway: Signaling by FGFR3
Contains the pathways:
- FGFR3b ligand binding and activation
- FGFR3c ligand binding and activation

PMID: 15748888, 9045692, 16597617

Genes (sub-pathways included) (13): Fgf1, Fgf16, Fgf17, Fgf18, Fgf2, Fgf20, Fgf23, Fgf4, Fgf5, Fgf8, Fgf9, Fgfr3, Galnt3